L-histidine biosynthesis in Cellulophaga lytica DSM 7489

Class: Amino-acid biosynthesis. Proteins placed by automatic annotation (unreviewed entries).

Sub-pathway: L-histidine from 5-phospho-alpha-D-ribose 1-diphosphate
Step 1 of 9: ATP phosphoribosyltransferase (EC 2.4.2.17). Genes: hisG (Celly_2959, F0RCP4)
  1-(5-phospho-beta-D-ribosyl)-ATP + diphosphate = 5-phospho-alpha-D-ribose 1-diphosphate + ATP [RHEA:18473]
Step 3 of 9: phosphoribosyl-AMP cyclohydrolase (EC 3.5.4.19); phosphoribosyl-ATP diphosphatase (EC 3.6.1.31). Genes: hisI (Celly_2952, F0RCA5)
  1-(5-phospho-beta-D-ribosyl)-5'-AMP + H2O = 1-(5-phospho-beta-D-ribosyl)-5-[(5-phospho-beta-D-ribosylamino)methylideneamino]imidazole-4-carboxamide [RHEA:20049]
  1-(5-phospho-beta-D-ribosyl)-ATP + H2O = 1-(5-phospho-beta-D-ribosyl)-5'-AMP + diphosphate + H(+) [RHEA:22828]
Step 4 of 9: 1-(5-phosphoribosyl)-5-[(5-phosphoribosylamino)methylideneamino]imidazole-4-carboxamide isomerase (EC 5.3.1.16). Genes: hisA (Celly_2954, F0RCN9)
  1-(5-phospho-beta-D-ribosyl)-5-[(5-phospho-beta-D-ribosylamino)methylideneamino]imidazole-4-carboxamide = 5-[(5-phospho-1-deoxy-D-ribulos-1-ylimino)methylamino]-1-(5-phospho-beta-D-ribosyl)imidazole-4-carboxamide [RHEA:15469]
Step 5 of 9: imidazole glycerol-phosphate synthase (EC 4.3.2.10). Genes: hisF (Celly_2953, F0RCA6)
  5-[(5-phospho-1-deoxy-D-ribulos-1-ylimino)methylamino]-1-(5-phospho-beta-D-ribosyl)imidazole-4-carboxamide + L-glutamine = D-erythro-1-(imidazol-4-yl)glycerol 3-phosphate + 5-amino-1-(5-phospho-beta-D-ribosyl)imidazole-4-carboxamide + L-glutamate + H(+) [RHEA:24793]
Step 5 of 9: imidazole glycerol-phosphate synthase (EC 4.3.2.10); glutaminase (EC 3.5.1.2). Genes: hisH (Celly_2955, F0RCP0)
  5-[(5-phospho-1-deoxy-D-ribulos-1-ylimino)methylamino]-1-(5-phospho-beta-D-ribosyl)imidazole-4-carboxamide + L-glutamine = D-erythro-1-(imidazol-4-yl)glycerol 3-phosphate + 5-amino-1-(5-phospho-beta-D-ribosyl)imidazole-4-carboxamide + L-glutamate + H(+) [RHEA:24793]
  L-glutamine + H2O = L-glutamate + NH4(+) [RHEA:15889]
Step 6 of 9: imidazoleglycerol-phosphate dehydratase (EC 4.2.1.19); histidinol-phosphatase (EC 3.1.3.15). Genes: hisB (Celly_2956, F0RCP1)
  D-erythro-1-(imidazol-4-yl)glycerol 3-phosphate = 3-(imidazol-4-yl)-2-oxopropyl phosphate + H2O [RHEA:11040]
  L-histidinol phosphate + H2O = L-histidinol + phosphate [RHEA:14465]
Step 7 of 9: histidinol-phosphate transaminase (EC 2.6.1.9). Genes: hisC (Celly_2957, F0RCP2)
  L-histidinol phosphate + 2-oxoglutarate = 3-(imidazol-4-yl)-2-oxopropyl phosphate + L-glutamate [RHEA:23744]
Step 9 of 9: histidinol dehydrogenase (EC 1.1.1.23). Genes: hisD (Celly_2958, F0RCP3)
  L-histidinol + 2 NAD(+) + H2O = L-histidine + 2 NADH + 3 H(+) [RHEA:20641]
